Organism: Bos taurus

Inferred computationally, by protein orthology, from the curated human pathway; names of forms and residue numbers follow that pathway's proteins.

Steps in order:

Step 1: Pregnenolone + NAD+ => pregn-5-ene-3,20-dione + NADH + H+
PREG + NAD → pregn-5-ene-3,20-dione + H+ + NADH
Takes place in: cytosol
Catalysed by: 3-beta-HSD [endoplasmic reticulum membrane], 3-beta-hydroxy-Delta5-steroid dehydrogenase (NAD+) activity (EC 1.1.1.145)
Where:
  PREG = pregnenolone
  3-beta-HSD = any of HSD3B1 homodimer, HSD3B2 homodimer
  HSD3B1 homodimer = complex of 2 HSD3B1
  HSD3B2 homodimer = complex of 2 HSD3B2 (HSD3B1)
PMID: 2243100, 12832414, 2770297, 1944309
Leads to: step 2

Step 2: Pregn-5-ene-3,20-dione isomerizes to progesterone
pregn-5-ene-3,20-dione → P4
Takes place in: cytosol
Catalysed by: 3-beta-HSD [endoplasmic reticulum membrane], steroid Delta-isomerase activity (EC 5.3.3.1)
Activated by: glyco-Lutropin [extracellular region]
Where:
  P4 = progesterone
  glyco-Lutropin = complex of CGA {glycosylated residue at 76, glycosylated residue at 102}, LHB(21-141) {glycosylated residue at 50}
PMID: 2243100, 12832414, 2770297, 1944309
Leads to: step 3
Leads on, in another pathway, to: CYP17A1 17-hydroxylates P4 to 17aHPROG

Step 3: CYP21A2 21-hydroxylates PROG
NADPH + O2 + P4 + H+ → H2O + 11DCORST + NADP+
Takes place in: cytosol
Catalysed by: CYP21A2 [endoplasmic reticulum membrane], progesterone 21-hydroxylase activity
Where:
  11DCORST = 11-deoxycorticosterone
PMID: 3487786, 3038528

Step 4: CYP11B2 oxidises 11DCORST to CORST
O2 + 11DCORST + 2 NADPH + 2 H+ → CORST + 2 NADP+ + H2O
Takes place in: mitochondrial matrix
Catalysed by: CYP11B2 (CYP11B1) [mitochondrial inner membrane], steroid 11-beta-monooxygenase activity (EC 1.14.15.4)
Where:
  CORST = corticosterone
PMID: 1741400, 2592361
Leads to: step 5

Step 5: CYP11B2 18-hydroxylates CORST to 18HCORST
O2 + CORST + 2 NADPH + 2 H+ → 18HCORST + 2 NADP+ + H2O
Takes place in: mitochondrial matrix
Catalysed by: CYP11B2 (CYP11B1) [mitochondrial inner membrane], steroid hydroxylase activity
Where:
  18HCORST = 18-hydroxycorticosterone
PMID: 2592361, 2256920
Leads to: step 6

Step 6: CYP11B2 oxidises 18HCORST to ALDO
18HCORST + O2 + 2 NADPH + 2 H+ → ALDO + 2 NADP+ + 2 H2O
Takes place in: mitochondrial matrix
Catalysed by: CYP11B2 (CYP11B1) [mitochondrial inner membrane], steroid hydroxylase activity
Where:
  ALDO = aldosterone
PMID: 2592361, 2256920

Genes (5): CGA, CYP11B1, CYP21A2, HSD3B1, LHB

Name of the pathway: Mineralocorticoid biosynthesis
Reactome R-BTA-193993; GO: mineralocorticoid biosynthetic process (GO:0006705)

Parent pathway: Metabolism of steroid hormones

PMID: 15583024